Organism: Lachnoanaerobaculum orale. Proteins placed by automatic annotation (unreviewed entries).

Other members. Genes: efp (EHW90_07420, A0A3P3Q8R5)

Pathway: polypeptide chain elongation (protein biosynthesis) in Lachnoanaerobaculum orale.
